Teichoic acid biosynthesis - Intestinibacillus sp. NTUH-41-i26
KEGG pathway int00552
Organism: Intestinibacillus sp. NTUH-41-i26 (Prokaryotes > Bacteria > Clostridia > Intestinibacillus)
The steps and any description are KEGG's general ones. This genome's genes are matched to them by orthology.
Class: Metabolism > Glycan biosynthesis and metabolism

[Reactions]
* di-trans,poly-cis-Undecaprenyl diphosphate => di-trans,poly-cis-Undecaprenyl phosphate. di-trans,poly-cis-Undecaprenyl diphosphate + H2O <=> di-trans,poly-cis-Undecaprenyl phosphate + Orthophosphate (R05627, EC 3.6.1.27). Catalysed by undecaprenyl-diphosphatase: RX717_13195; undecaprenyl-diphosphatase: RX717_08640.
* UDP-N-acetyl-D-glucosamine + di-trans,poly-cis-Undecaprenyl phosphate => N-Acetyl-alpha-D-glucosaminyl-diphospho-ditrans,octacis-undecaprenol. UDP-N-acetyl-D-glucosamine + di-trans,poly-cis-Undecaprenyl phosphate <=> N-Acetyl-alpha-D-glucosaminyl-diphospho-ditrans,octacis-undecaprenol + UMP (R12859, EC 2.7.8.33). Catalysed by UDP-GlcNAc:undecaprenyl-phosphate/decaprenyl-phosphate GlcNAc-1-phosphate transferase: RX717_08560.
* N-Acetyl-alpha-D-glucosaminyl-diphospho-ditrans,octacis-undecaprenol + UDP-N-acetyl-D-mannosamine => N-Acetyl-beta-D-mannosaminyl-(1->4)-N-acetyl-alpha-D-glucosaminyl-diphospho-ditrans,octacis-undecaprenol. UDP-N-acetyl-D-mannosamine + N-Acetyl-alpha-D-glucosaminyl-diphospho-ditrans,octacis-undecaprenol <=> N-Acetyl-beta-D-mannosaminyl-(1->4)-N-acetyl-alpha-D-glucosaminyl-diphospho-ditrans,octacis-undecaprenol + UDP (R06129, EC 2.4.1.187). Catalysed by N-acetylglucosaminyldiphosphoundecaprenol N-acetyl-beta-D-mannosaminyltransferase: RX717_08610.
* UDP-D-glucose + 1,2-Diacyl-sn-glycerol => beta-Glc-DAG. UDP-D-glucose + 1,2-Diacyl-sn-glycerol <=> UDP + beta-Glc-DAG (R12898, EC 2.4.1.315). Catalysed by processive 1,2-diacylglycerol beta-glucosyltransferase: RX717_10340.
* UDP-D-glucose + beta-Glc-DAG => Glc2-DAG. UDP-D-glucose + beta-Glc-DAG <=> UDP + Glc2-DAG (R12899, EC 2.4.1.315). Catalysed by processive 1,2-diacylglycerol beta-glucosyltransferase: RX717_10340.
* Phosphatidylglycerol + Glc2-DAG => GroP-Glc2DAG. Phosphatidylglycerol + Glc2-DAG <=> 1,2-Diacyl-sn-glycerol + GroP-Glc2DAG (R12900, EC 2.7.8.20). Catalysed by lipoteichoic acid synthase: RX717_02335.
* Phosphatidylglycerol + GroP-Glc2DAG => Polyglycerolphosphate lipoteichoic acid. n Phosphatidylglycerol + GroP-Glc2DAG <=> n 1,2-Diacyl-sn-glycerol + Polyglycerolphosphate lipoteichoic acid (R12901). Catalysed by lipoteichoic acid synthase: RX717_02335.
* Phosphatidylglycerol + GroP-Gal-Glc-DAG => Polyglycerolphosphate lipoteichoic acid. n Phosphatidylglycerol + GroP-Gal-Glc-DAG <=> n 1,2-Diacyl-sn-glycerol + Polyglycerolphosphate lipoteichoic acid (R12813). Catalysed by lipoteichoic acid synthase: RX717_02335.

[Other genes on the map]
* RX717_05900: LCP family protein [K01005; EC 2.7.8.-]
* RX717_13890: LCP family protein [K01005; EC 2.7.8.-]
